Organism: Pisolithus tinctorius Marx 270. Proteins placed by automatic annotation (unreviewed entries).

Member: gamma-glutamyltransferase (EC 2.3.2.2); glutathione gamma-glutamate hydrolase (EC 3.4.19.13). Genes: M404DRAFT_130077 (A0A0C3JLJ3)
  an N-terminal (5-L-glutamyl)-[peptide] + an alpha-amino acid = 5-L-glutamyl amino acid + an N-terminal L-alpha-aminoacyl-[peptide] [RHEA:23904]
  an S-substituted glutathione + H2O = an S-substituted L-cysteinylglycine + L-glutamate [RHEA:59468]
  glutathione + H2O = L-cysteinylglycine + L-glutamate [RHEA:28807]

Pathway: glutathione metabolism (sulfur metabolism) in Pisolithus tinctorius Marx 270.
